Oxalate degradation in Algicella marina

Class: Metabolic intermediate degradation. Proteins placed by automatic annotation (unreviewed entries).

Sub-pathway: CO(2) and formate from oxalate
Step 1 of 2: formyl-CoA transferase (EC 2.8.3.16). Genes: frc (GO499_02810, A0A6P1SXX0)
  formyl-CoA + oxalate = oxalyl-CoA + formate [RHEA:16545]
